Thymidylate biosynthesis in Hathewaya histolytica NCTC503

Genome GCF_901482605.1 (Clostridia); 5 of 7 orthologous groups present.

- NrdD, Anaerobic ribonucleoside-triphosphate reductase (COG1328; EC 1.1.98.6): FGL08_RS09905 (WP_138210636.1, 88 aa), FGL08_RS11160 (WP_138210862.1, 707 aa)
  a ribonucleoside 5'-triphosphate + formate + H(+) = a 2'-deoxyribonucleoside 5'-triphosphate + CO2 + H2O
- Dcd, dCTP deaminase (COG0717; EC 3.5.4.13): FGL08_RS09455 (WP_138210551.1, 172 aa)
  dCTP + H2O + H(+) = dUTP + NH4(+)
- Dut2, Dimeric dUTPase (COG4508; EC 3.6.1.23): FGL08_RS12760 (WP_138211138.1, 163 aa)
  dUTP + H2O = dUMP + diphosphate + H(+)
- ThyA, Thymidylate synthase (COG0207; EC 2.1.1.45): FGL08_RS01650 (WP_138209153.1, 263 aa)
  dUMP + (6R)-5,10-methylene-5,6,7,8-tetrahydrofolate = 7,8-dihydrofolate + dTMP
- Tmk, Thymidylate kinase (COG0125; EC 2.7.4.9): FGL08_RS00940 (WP_138209019.1, 213 aa)
  dTMP + ATP = dTDP + ADP
Not found in this genome: Dut (COG0756), ThyX (COG1351)
